Exopolysaccharide biosynthesis - Brassica napus (rape)
KEGG pathway bna00543
Organism: Brassica napus (rape) (Eukaryotes > Plants > Eudicots > Mustard family)
Derived from the reference map by orthology, which does not show that the pathway is active here.
Class: Metabolism > Glycan biosynthesis and metabolism

Extracellular polysaccharides or exopolysaccharides (EPS) are diverse macromolecules synthesized by microorganisms and secreted into the surrounding environment. Major parts of biofilms for bacterial communities are formed by exopolysaccharides, such as colonic acid, alginate, Psl polysaccharide, poly-N-acetyl-glucosamine and vibrio polysaccharide. Other examples of EPSs include amylovoran and stewartan in plant-pathogenic bacteria, as well as industrially used xanthan.

Genes:
106348213: serine acetyltransferase 2 [K00640; EC 2.3.1.30]
106354107: serine acetyltransferase 1 [K00640; EC 2.3.1.30]
106361236: serine acetyltransferase 1 [K00640; EC 2.3.1.30]
106371480: serine acetyltransferase 5-like [K00640; EC 2.3.1.30]
106372558: serine acetyltransferase 3 [K00640; EC 2.3.1.30]
106387460: serine acetyltransferase 5 [K00640; EC 2.3.1.30]
106396443: serine acetyltransferase 1 [K00640; EC 2.3.1.30]
106402810: serine acetyltransferase 1 [K00640; EC 2.3.1.30]
106412042: serine acetyltransferase 1 [K00640; EC 2.3.1.30]
106412334: serine acetyltransferase 1 [K00640; EC 2.3.1.30]
106429085: serine acetyltransferase 1 [K00640; EC 2.3.1.30]
106429086: serine acetyltransferase 1 [K00640; EC 2.3.1.30]
106432822: serine acetyltransferase 5 [K00640; EC 2.3.1.30]
106436355: serine acetyltransferase 5 [K00640; EC 2.3.1.30]
106452342: serine acetyltransferase 3 [K00640; EC 2.3.1.30]
111211937: serine acetyltransferase 3 [K00640; EC 2.3.1.30]
